Organism: Chenopodium quinoa
Source: MapMan bin assignment (PLAZA 5.0)

Genes assigned to this bin (2):
- LOC110693844 (mediator of RNA polymerase II transcription subunit 36a-like)
- LOC110729614 (mediator of RNA polymerase II transcription subunit 36a-like)

MapMan bin: Protein biosynthesis > ribosome biogenesis > rRNA biosynthesis > post-transcriptional rRNA modification > methylation > C/D small nucleolar ribonucleoprotein (snoRNP) rRNA methylation complex > methyltransferase component Nop1/fibrillarin
Identifier: 17.1.1.2.1.5.1
Parent bin: Protein biosynthesis > ribosome biogenesis > rRNA biosynthesis > post-transcriptional rRNA modification > methylation > C/D small nucleolar ribonucleoprotein (snoRNP) rRNA methylation complex
